One subsystem of EMBL GEMs Archangium gephyra DSM 2261, a genome-scale metabolic model of Archangium gephyra DSM 2261: 16 reactions and 12 genes.
The model file names no subsystems; reactions are grouped by the subsystem or pathway that their identifiers have in BiGG, VMH, KEGG or MetaCyc, so a group may be only a fragment of its pathway.

1. KDO(2)-lipid IV A transport via ABC system (periplasm to extracellular)
   ATP [cytosol] + H2O [cytosol] + KDO(2)-lipid IV(A) [periplasm] -> ADP [cytosol] + H+ [cytosol] + Phosphate [cytosol] + KDO(2)-lipid IV(A) [extracellular space]

2. 3-deoxy -D-manno-octulosonic -acid 8-phosphate synthase, EC 2.5.1.55
   D-Arabinose 5-phosphate + H2O + Phosphoenolpyruvate -> 3-Deoxy-D-manno-octulosonate 8-phosphate + Phosphate  (cytosol)
   Genes: WP_047855427.1

3. 3-deoxy-manno-octulosonate-8-phosphatase, EC 3.1.3.45
   H2O + 3-Deoxy-D-manno-octulosonate 8-phosphate -> 3-Deoxy-D-manno-2-octulosonate + Phosphate  (cytosol)
   Genes: WP_047855426.1

4. 3-deoxy-manno-octulosonate cytidylyltransferase, EC 2.7.7.38
   CTP + 3-Deoxy-D-manno-2-octulosonate -> CMP-3-deoxy-D-manno-octulosonate + Diphosphate  (cytosol)
   Genes: WP_047855430.1

5. 3-deoxy-D-manno-octulosonic acid transferase, EC 2.4.99.12
   CMP-3-deoxy-D-manno-octulosonate + 2,3,2'3'-Tetrakis(beta-hydroxymyristoyl)-D-glucosaminyl-1,6-beta-D-glucosamine 1,4'-bisphosphate -> CMP + H+ + KDO-lipid IV(A)  (cytosol)
   Genes: WP_047856886.1

6. 3-deoxy-D-manno-octulosonic acid transferase, EC 2.4.99.13
   CMP-3-deoxy-D-manno-octulosonate + KDO-lipid IV(A) -> CMP + H+ + KDO(2)-lipid IV(A)  (cytosol)
   Genes: WP_047856886.1

7. Endotoxin Synthesis (lauroyl transferase), EC 2.3.1.241
   Dodecanoyl-ACP (n-C12:0ACP) + KDO(2)-lipid IV(A) -> Acyl carrier protein + KDO(2)-lipid IV(A) with laurate  (cytosol)
   Genes: WP_053067406.1

8. UDP-N-acetylglucosamine acyltransferase, EC 2.3.1.129
   (R)-3-Hydroxytetradecanoyl-[acyl-carrier protein] + UDP-N-acetyl-D-glucosamine <-> Acyl carrier protein + UDP-3-O-(3-hydroxytetradecanoyl)-N-acetylglucosamine  (cytosol)
   Genes: WP_047856870.1

9. UDP-3-O-acetylglucosamine deacetylase, EC 3.5.1.108
   H2O + UDP-3-O-(3-hydroxytetradecanoyl)-N-acetylglucosamine -> Acetate + UDP-3-O-(3-hydroxytetradecanoyl)-D-glucosamine  (cytosol)
   Genes: WP_047856638.1

10. UDP-3-O-(3-hydroxymyristoyl)glucosamine acyltransferase, EC 2.3.1.191
   (R)-3-Hydroxytetradecanoyl-[acyl-carrier protein] + UDP-3-O-(3-hydroxytetradecanoyl)-D-glucosamine -> Acyl carrier protein + H+ + UDP-2,3-bis(3-hydroxytetradecanoyl)glucosamine  (cytosol)
   Genes: WP_082175268.1

11. Lipid A disaccaride synthase, EC 2.4.1.182
   2,3-Bis(3-hydroxytetradecanoyl)-beta-D-glucosaminyl 1-phosphate + UDP-2,3-bis(3-hydroxytetradecanoyl)glucosamine -> H+ + Lipid A Disaccharide + UDP  (cytosol)
   Genes: WP_047856876.1

12. Tetraacyldisaccharide 4'kinase, EC 2.7.1.130
   ATP + Lipid A Disaccharide -> ADP + H+ + 2,3,2'3'-Tetrakis(beta-hydroxymyristoyl)-D-glucosaminyl-1,6-beta-D-glucosamine 1,4'-bisphosphate  (cytosol)
   Genes: WP_047856888.1

13. UDP-sugar hydrolase, EC 3.6.1.54
   H2O + UDP-2,3-bis(3-hydroxytetradecanoyl)glucosamine -> 2 H+ + 2,3-Bis(3-hydroxytetradecanoyl)-beta-D-glucosaminyl 1-phosphate + UMP  (cytosol)

14. Endotoxin Synthesis (myristoyl transferase), EC 2.3.1.243
   KDO(2)-lipid IV(A) with laurate + Myristoyl-ACP (n-C14:0ACP) -> Acyl carrier protein + KDO(2)-lipid (A)  (cytosol)

15. Lipid A transport via ABC system (periplasm)
   ATP [cytosol] + H2O [cytosol] + KDO(2)-lipid (A) [cytosol] -> ADP [cytosol] + H+ [cytosol] + Phosphate [cytosol] + KDO(2)-lipid (A) [periplasm]
   Genes: WP_047854798.1 or WP_047861741.1

16. Lipid A transport via vector (periplasm to extracellular)
   KDO(2)-lipid (A) [periplasm] -> KDO(2)-lipid (A) [extracellular space]

Subsystem: Lipopolysaccharide Biosynthesis / Recycling